Regulon: KN538997.1_FG001 targets (part 4 of 4)
Species: Oryza longistaminata
Database: PlantRegMap
Method: promoter scan with the factor's binding motif, no further support

Genes with the motif in their promoter, continued:
KN538902.1_FG021, KN541699.1_FG004, KN538891.1_FG045, AMDW01023963.1_FG001, KN538794.1_FG001, KN540092.1_FG001, KN539124.1_FG008, KN538690.1_FG038, KN538868.1_FG004, KN539291.1_FG017, KN542226.1_FG002, AMDW01020359.1_FG001, KN542649.1_FG001, KN539893.1_FG005, KN539032.1_FG005, KN538736.1_FG052, KN538698.1_FG011, KN539049.1_FG004, AMDW01038585.1_FG001, KN538699.1_FG045, KN547325.1_FG001, KN538815.1_FG036, KN540558.1_FG004, AMDW01014137.1_FG001, KN538818.1_FG017,
KN539740.1_FG001, KN539704.1_FG003, KN538850.1_FG034, KN541607.1_FG001, KN542604.1_FG001, KN539287.1_FG009, AMDW01065961.1_FG001, KN539494.1_FG007, KN540018.1_FG005, KN539123.1_FG017, KN539533.1_FG009, KN538999.1_FG014, KN538827.1_FG020, KN543035.1_FG001, KN539925.1_FG002, KN538929.1_FG015, KN538945.1_FG012, KN539839.1_FG008, KN546853.1_FG001, KN541895.1_FG003, KN539504.1_FG006, KN540286.1_FG005, KN543855.1_FG001, KN541451.1_FG002, KN539012.1_FG009,
KN539411.1_FG001, KN540222.1_FG008, KN539839.1_FG001, KN539123.1_FG012, KN539747.1_FG005, KN538685.1_FG141, KN538759.1_FG010, KN539822.1_FG009, KN538687.1_FG132, KN539274.1_FG014, KN538968.1_FG009, KN538955.1_FG019, KN538712.1_FG009, KN538774.1_FG003, KN540021.1_FG005, KN540257.1_FG004, KN539491.1_FG011, KN540541.1_FG006, KN538993.1_FG005, KN539557.1_FG007, KN541728.1_FG001, KN539270.1_FG002, KN538924.1_FG020, KN539549.1_FG002, KN540660.1_FG001,
KN539895.1_FG002, KN544308.1_FG001, KN538913.1_FG011, KN540512.1_FG001, KN538721.1_FG106, KN538755.1_FG007, KN542719.1_FG001, AMDW01040308.1_FG001, AMDW01061983.1_FG001, KN541544.1_FG001, KN539810.1_FG007, AMDW01032124.1_FG001, KN540758.1_FG002, KN540259.1_FG003, AMDW01060160.1_FG001, KN540801.1_FG002, KN538793.1_FG004, KN542824.1_FG001, KN540896.1_FG004, KN539832.1_FG006, KN538843.1_FG003, KN538684.1_FG052, KN538682.1_FG199, KN538788.1_FG003, KN541101.1_FG003,
KN539518.1_FG001, KN539183.1_FG005, KN540802.1_FG002, KN539007.1_FG005, KN540408.1_FG005, KN538742.1_FG008, KN540043.1_FG003, KN540935.1_FG004, KN539365.1_FG004, KN538682.1_FG196, KN538761.1_FG014, KN539544.1_FG004, KN541025.1_FG001, KN539580.1_FG010, KN541264.1_FG001, AMDW01036697.1_FG001, KN538893.1_FG001, KN539487.1_FG009, KN539826.1_FG002, KN540812.1_FG001, KN540786.1_FG004, KN538715.1_FG017, KN538759.1_FG029, KN539100.1_FG012, KN538955.1_FG020,
AMDW01026999.1_FG001, KN539706.1_FG008, KN539097.1_FG012, KN539398.1_FG004, KN539183.1_FG003, KN539933.1_FG004, KN545686.1_FG001, KN543638.1_FG001, KN539411.1_FG002, KN539222.1_FG003, KN539046.1_FG009, KN538761.1_FG038, KN539068.1_FG013, KN538847.1_FG001, KN539718.1_FG002, KN540545.1_FG002, KN540713.1_FG005, AMDW01037646.1_FG001, KN538813.1_FG057, KN543219.1_FG001, KN539955.1_FG008, KN538822.1_FG004, KN539641.1_FG007, KN544531.1_FG001, KN540690.1_FG001,
KN540192.1_FG001, KN540633.1_FG001, KN539107.1_FG003, KN539531.1_FG004, AMDW01015136.1_FG001, KN541801.1_FG002, KN543144.1_FG001, AMDW01034556.1_FG001, KN538839.1_FG022, KN538681.1_FG023, KN539802.1_FG002, AMDW01019804.1_FG001, KN539122.1_FG004, KN539056.1_FG005, KN538736.1_FG017, KN538807.1_FG039, KN541619.1_FG002, KN542019.1_FG001, KN538688.1_FG063, KN540335.1_FG003, KN539307.1_FG009, KN538698.1_FG069, KN541305.1_FG002, KN543049.1_FG001, KN545259.1_FG001,
KN539122.1_FG008, KN538734.1_FG035, KN538947.1_FG013, KN539214.1_FG001, KN539232.1_FG011, KN538902.1_FG025, KN538899.1_FG011, KN539938.1_FG003, KN541847.1_FG003, KN539194.1_FG004, KN538769.1_FG035, KN539800.1_FG003, KN538781.1_FG014, KN542680.1_FG001, AMDW01027121.1_FG001, AMDW01022039.1_FG001, KN539071.1_FG015, KN539153.1_FG009, KN542696.1_FG001, KN539938.1_FG001, KN539302.1_FG017, KN538913.1_FG007, KN538702.1_FG026, KN538975.1_FG002, KN538933.1_FG002,
KN540063.1_FG001, KN538682.1_FG205, KN539193.1_FG015, AMDW01024585.1_FG001, KN542145.1_FG001, KN538815.1_FG016, KN545390.1_FG001, KN539864.1_FG006, KN539025.1_FG001, KN538721.1_FG067, KN543360.1_FG001, KN538806.1_FG010, KN538831.1_FG055, KN539358.1_FG007, KN539832.1_FG002, KN538692.1_FG011, KN539550.1_FG002, KN539174.1_FG004, KN538693.1_FG098, KN539033.1_FG015, KN538687.1_FG062, KN541286.1_FG001, KN541489.1_FG002, KN540508.1_FG001, KN538854.1_FG019,
KN540864.1_FG003, KN540656.1_FG001, KN538969.1_FG001, KN539224.1_FG005, AMDW01005159.1_FG001, KN540664.1_FG003, KN540728.1_FG002, KN538859.1_FG007, KN540678.1_FG002, KN538685.1_FG077, KN539140.1_FG006, KN542794.1_FG001, KN538702.1_FG071, KN538860.1_FG003, KN540529.1_FG005, KN543524.1_FG001, KN540524.1_FG004, AMDW01051603.1_FG001, KN540985.1_FG002, KN538748.1_FG005, KN539643.1_FG001, AMDW01021303.1_FG001, AMDW01022250.1_FG001, KN539850.1_FG001, KN539205.1_FG006,
KN538826.1_FG054, KN540061.1_FG004, KN538693.1_FG054, KN538719.1_FG007, KN541420.1_FG003, KN538756.1_FG054, KN539157.1_FG018, KN541475.1_FG002, KN540387.1_FG001, KN538818.1_FG002, KN538756.1_FG045, KN542349.1_FG002, KN539149.1_FG012, AMDW01078844.1_FG001, KN538725.1_FG003, KN539537.1_FG003, KN539217.1_FG015, KN540307.1_FG001, KN538721.1_FG001, KN541874.1_FG001, KN538681.1_FG105, KN538682.1_FG134, KN539660.1_FG002, KN540367.1_FG004, AMDW01016358.1_FG001,
AMDW01038987.1_FG001, KN541000.1_FG002, KN539559.1_FG005, KN538973.1_FG005, KN538840.1_FG009, KN539536.1_FG011, KN538757.1_FG003, KN539396.1_FG009, KN540030.1_FG004, KN538758.1_FG006, KN538985.1_FG001, KN539036.1_FG004, KN540591.1_FG002, KN539622.1_FG008, KN539158.1_FG012, KN538860.1_FG009, KN539824.1_FG004, KN540345.1_FG006, KN541022.1_FG004, AMDW01034529.1_FG001, KN539602.1_FG005, KN540998.1_FG001, KN539146.1_FG005, KN539129.1_FG013, KN542471.1_FG004,
KN540342.1_FG004, KN540399.1_FG008, AMDW01030444.1_FG001, AMDW01040887.1_FG001, KN540007.1_FG003, KN539895.1_FG007, KN539677.1_FG010, KN545906.1_FG001, KN542321.1_FG002, KN539213.1_FG002, KN539713.1_FG006, KN541921.1_FG001, KN539981.1_FG004, KN538736.1_FG046, KN538893.1_FG040, KN538886.1_FG011, KN540692.1_FG003, KN540563.1_FG006, KN539231.1_FG008, KN540813.1_FG007, KN539129.1_FG011, KN540082.1_FG002, AMDW01023621.1_FG001, KN539793.1_FG006, KN538895.1_FG005,
KN539327.1_FG011, KN538847.1_FG015, AMDW01024303.1_FG001, KN539061.1_FG004, KN544203.1_FG001, KN539312.1_FG007, KN539564.1_FG010, KN539171.1_FG015, KN539761.1_FG001, KN538718.1_FG104, KN540544.1_FG005, KN540963.1_FG004, KN538813.1_FG041, KN539582.1_FG011, KN542979.1_FG001, KN538784.1_FG002, KN540004.1_FG004, KN541670.1_FG002, KN538681.1_FG226, KN539170.1_FG005, KN539924.1_FG001, KN539133.1_FG004, KN542973.1_FG001, KN541442.1_FG003, KN539430.1_FG002,
KN542525.1_FG002, KN542229.1_FG001, KN538692.1_FG041, KN538956.1_FG002, KN539764.1_FG006, KN539384.1_FG004, KN538685.1_FG078, KN539390.1_FG013, KN539124.1_FG004, KN539386.1_FG004, KN539164.1_FG005, KN539155.1_FG005, AMDW01039849.1_FG001, KN540271.1_FG003, KN539111.1_FG001, KN538763.1_FG013, KN538682.1_FG258, KN539009.1_FG012, KN542621.1_FG002, KN543043.1_FG002, KN541603.1_FG002, AMDW01021713.1_FG001, KN538968.1_FG011, KN539891.1_FG009, KN538895.1_FG008,
KN540100.1_FG010, KN538761.1_FG030, KN542201.1_FG002, KN543281.1_FG001, KN538919.1_FG024, KN538800.1_FG046, KN540148.1_FG003, KN540629.1_FG002, KN538762.1_FG012, KN539986.1_FG006, KN539140.1_FG013, KN540626.1_FG003, KN540002.1_FG001, KN538931.1_FG003, KN539331.1_FG004, KN540034.1_FG004, KN541005.1_FG002, KN539297.1_FG014, AMDW01014367.1_FG001, KN538848.1_FG012, KN538924.1_FG005, KN538790.1_FG008, KN539415.1_FG008, KN538869.1_FG007, KN540544.1_FG002,
KN538918.1_FG011, KN540000.1_FG001, AMDW01030375.1_FG001, KN539106.1_FG017, KN539310.1_FG020, KN541106.1_FG002, KN540417.1_FG001, KN539610.1_FG007, KN538686.1_FG007, AMDW01035492.1_FG001, KN539029.1_FG010, KN540942.1_FG004, KN539626.1_FG003, KN539038.1_FG007, KN540103.1_FG001, KN538692.1_FG075, KN539619.1_FG002, KN539281.1_FG014, KN538686.1_FG134, KN539085.1_FG006, KN540075.1_FG001, KN538996.1_FG002, KN539398.1_FG008, KN539497.1_FG005, KN539031.1_FG004,
KN539614.1_FG001, KN538815.1_FG006, KN539912.1_FG001, KN538689.1_FG111, KN539251.1_FG009, KN541364.1_FG002, KN538873.1_FG052, KN540831.1_FG004, KN540739.1_FG001, KN538697.1_FG049, KN541519.1_FG001, KN538715.1_FG105, KN538831.1_FG022, KN539302.1_FG011, KN538764.1_FG027, KN538718.1_FG068, KN538696.1_FG056, KN538813.1_FG058, KN539780.1_FG004, KN542312.1_FG002, KN539012.1_FG008, KN539287.1_FG008, KN538720.1_FG056, KN538812.1_FG007, KN539100.1_FG009,
KN539131.1_FG001, KN540875.1_FG004, AMDW01028304.1_FG001, KN541170.1_FG005, AMDW01023502.1_FG001, KN538883.1_FG026, KN540417.1_FG003, KN540287.1_FG004, AMDW01033844.1_FG001, KN541180.1_FG001, KN540613.1_FG003, KN539498.1_FG010, KN538689.1_FG046, KN538681.1_FG294, KN539612.1_FG006, KN538991.1_FG014, KN538723.1_FG022, KN539496.1_FG006, KN540804.1_FG004, KN539478.1_FG005, KN540104.1_FG002, KN542033.1_FG002, KN538902.1_FG004, KN540569.1_FG003, KN539189.1_FG006,
AMDW01011671.1_FG001, KN539214.1_FG009, KN539780.1_FG001, KN539925.1_FG004, KN543407.1_FG001, KN539450.1_FG002, KN538684.1_FG104, KN542635.1_FG001, KN539885.1_FG001, KN541036.1_FG001, KN538766.1_FG006, KN540206.1_FG006, KN539093.1_FG008, KN540205.1_FG003, KN539241.1_FG013, AMDW01017441.1_FG001, KN539003.1_FG005, KN538828.1_FG009, KN542578.1_FG002, KN538831.1_FG050, KN539341.1_FG002, KN539235.1_FG002, KN542261.1_FG002, KN540806.1_FG001, KN542808.1_FG001,
KN539604.1_FG003, AMDW01029343.1_FG001, KN539001.1_FG012, KN539565.1_FG001, KN541122.1_FG002, KN540582.1_FG002, KN541347.1_FG003, KN539562.1_FG003, KN540628.1_FG002, KN539627.1_FG009, KN539007.1_FG012, KN539026.1_FG007, KN541772.1_FG003, KN540365.1_FG001, KN538710.1_FG050, KN540185.1_FG004, KN539365.1_FG010, KN539315.1_FG009, AMDW01128875.1_FG001, KN538946.1_FG003, KN540010.1_FG002, KN541281.1_FG003, KN540859.1_FG001, KN538686.1_FG001, KN539493.1_FG002,
KN539974.1_FG003, KN538736.1_FG012, KN538746.1_FG007, KN538886.1_FG015, KN542351.1_FG001, KN539374.1_FG008, KN539615.1_FG006, KN539806.1_FG002, KN539566.1_FG004, AMDW01015996.1_FG001, KN539674.1_FG002, KN540863.1_FG002, KN538811.1_FG004, KN539015.1_FG012, KN538807.1_FG001, KN538813.1_FG001, KN539086.1_FG022, KN543142.1_FG001, KN543016.1_FG002, AMDW01031928.1_FG001, KN539153.1_FG006, KN538711.1_FG045, KN540086.1_FG001, KN542618.1_FG003, KN542524.1_FG001,
KN541150.1_FG003, KN538761.1_FG043, KN539329.1_FG004, KN540708.1_FG007, KN542237.1_FG001, KN538685.1_FG083, KN540666.1_FG007, KN542957.1_FG001, KN542341.1_FG002, KN540667.1_FG004, KN538888.1_FG008, KN542206.1_FG001, AMDW01013320.1_FG001, KN539315.1_FG002, KN539748.1_FG007, KN538928.1_FG014, AMDW01023373.1_FG001, KN544532.1_FG001, KN539696.1_FG006, KN539248.1_FG003, KN539758.1_FG003, KN539693.1_FG001, KN538724.1_FG049, KN540668.1_FG004, KN539172.1_FG006,
KN540176.1_FG005, KN538689.1_FG011, AMDW01036233.1_FG001, KN539677.1_FG011, KN538933.1_FG017, KN539955.1_FG003, KN538692.1_FG076, KN538991.1_FG006, KN540295.1_FG003, AMDW01031010.1_FG001, KN539253.1_FG006, KN539724.1_FG004, KN538754.1_FG029, KN539454.1_FG004, KN539560.1_FG010, KN538755.1_FG032, KN539446.1_FG004, KN538702.1_FG067, KN538743.1_FG017, KN539400.1_FG018, KN542015.1_FG002, KN540941.1_FG003, KN539588.1_FG003, KN538944.1_FG014, KN538740.1_FG002,
KN539895.1_FG005, KN539539.1_FG004, KN540138.1_FG001, KN540036.1_FG004, KN538931.1_FG006, KN539745.1_FG004, KN542613.1_FG002, KN545556.1_FG001, KN538953.1_FG005, KN538729.1_FG024, KN539653.1_FG005, KN538777.1_FG018, KN540540.1_FG007, KN539091.1_FG011, KN538962.1_FG001, KN538831.1_FG005, KN538838.1_FG016, KN544729.1_FG001, KN540513.1_FG002, KN538700.1_FG031, KN540801.1_FG001, KN539271.1_FG011, KN539166.1_FG007, KN539785.1_FG003, KN538848.1_FG008,
KN540684.1_FG001, KN541873.1_FG001, KN538784.1_FG011, KN540602.1_FG001, KN541948.1_FG004, AMDW01033607.1_FG001, KN538693.1_FG087, AMDW01032574.1_FG001, KN540017.1_FG002, KN538692.1_FG040, KN539394.1_FG008, KN539920.1_FG001, KN541881.1_FG001, KN538874.1_FG002, KN543540.1_FG002, KN539011.1_FG012, AMDW01034307.1_FG001, KN539967.1_FG004, KN538819.1_FG054, KN538912.1_FG011, KN539290.1_FG010, AMDW01030100.1_FG001, KN538910.1_FG013, KN540409.1_FG003, KN541858.1_FG002,
KN538842.1_FG001, KN539536.1_FG014, KN539273.1_FG005, KN539932.1_FG003, KN539964.1_FG002, KN539455.1_FG002, KN539612.1_FG001, KN538713.1_FG010, KN543213.1_FG001, KN540163.1_FG006, KN541143.1_FG003, KN544329.1_FG001, KN539469.1_FG007, KN539572.1_FG006, KN539558.1_FG005, KN538787.1_FG014, KN538732.1_FG052, KN538699.1_FG010, KN540206.1_FG002, AMDW01037343.1_FG001, KN538760.1_FG011, KN538834.1_FG044, AMDW01039681.1_FG001, KN539032.1_FG010, KN543445.1_FG002,
KN538866.1_FG038, KN539090.1_FG010, KN539872.1_FG004, KN538685.1_FG147, KN541481.1_FG003, KN545225.1_FG001, KN546584.1_FG001, KN540541.1_FG004, KN539138.1_FG007, KN541699.1_FG005, KN540786.1_FG005, KN538726.1_FG037, KN539564.1_FG001, KN539071.1_FG006, KN540590.1_FG001, KN539371.1_FG008, KN541782.1_FG001, KN538731.1_FG007, KN541185.1_FG001, KN538835.1_FG034, KN539073.1_FG010, KN539249.1_FG011, KN540158.1_FG003, KN540870.1_FG003, KN539256.1_FG009,
KN539372.1_FG001, KN540568.1_FG003, KN541923.1_FG003, KN539151.1_FG006, KN539816.1_FG003, KN543736.1_FG001, KN542031.1_FG003, KN538693.1_FG015, AMDW01053409.1_FG001, KN541923.1_FG001, KN540691.1_FG006, KN539906.1_FG002, KN538682.1_FG012, KN542272.1_FG004, KN541328.1_FG002, KN538953.1_FG013, KN539553.1_FG010, KN540410.1_FG006, KN539455.1_FG001, KN540297.1_FG002, KN540991.1_FG001, AMDW01040854.1_FG001, KN540484.1_FG005, KN539044.1_FG007, KN539523.1_FG007,
KN539720.1_FG001, KN538976.1_FG003, KN539645.1_FG001, KN538723.1_FG049, AMDW01028156.1_FG001, AMDW01022387.1_FG001, KN539176.1_FG009, KN542711.1_FG001, KN539291.1_FG018, KN539446.1_FG003, KN541863.1_FG002, KN539223.1_FG009, KN539277.1_FG013, KN543450.1_FG001, KN538850.1_FG010, KN539008.1_FG015, KN538688.1_FG180, KN539965.1_FG003, KN538726.1_FG011, KN540691.1_FG004, KN538836.1_FG001, KN538687.1_FG058, KN539201.1_FG001, KN541663.1_FG002, KN538709.1_FG064,
KN539583.1_FG002, KN539504.1_FG002, KN542065.1_FG001, KN538797.1_FG009, KN539498.1_FG011, KN538804.1_FG033, KN538894.1_FG015, KN538852.1_FG027, KN539227.1_FG013, KN539195.1_FG016, KN543134.1_FG001, KN539176.1_FG004, KN539406.1_FG007, KN541970.1_FG001, KN539232.1_FG008, KN540882.1_FG002, KN539944.1_FG002, KN538699.1_FG015, KN540424.1_FG004, KN539391.1_FG011, KN538889.1_FG010, KN539063.1_FG004, KN539677.1_FG014, KN540497.1_FG003, KN538882.1_FG007,
KN540191.1_FG003, KN540291.1_FG004, KN539424.1_FG009, KN540806.1_FG002, KN541290.1_FG003, KN538754.1_FG031, AMDW01040934.1_FG001, KN540563.1_FG005, KN538682.1_FG015, KN538693.1_FG137, KN538778.1_FG050, KN540437.1_FG005, KN540896.1_FG003, KN538771.1_FG012, KN539220.1_FG006, KN539766.1_FG003, KN543372.1_FG001, KN539943.1_FG004, KN543285.1_FG001, AMDW01058401.1_FG001, KN541758.1_FG001, KN541173.1_FG003, AMDW01020279.1_FG001, KN540619.1_FG004, KN538683.1_FG146,
KN542277.1_FG001, KN539808.1_FG001, KN541313.1_FG002, KN541242.1_FG001, KN538938.1_FG001, KN539313.1_FG008, KN539006.1_FG003, KN539302.1_FG009, KN539079.1_FG002, KN539583.1_FG007, KN539153.1_FG004, KN539832.1_FG001, KN539244.1_FG007, AMDW01016945.1_FG001, KN540375.1_FG004, AMDW01027039.1_FG001, KN539676.1_FG005, KN541039.1_FG002, KN538778.1_FG055, AMDW01023548.1_FG001, KN539115.1_FG005, KN539000.1_FG002, KN539291.1_FG021, KN538812.1_FG047, KN540956.1_FG001,
KN541152.1_FG001, KN542073.1_FG002, KN544563.1_FG001, KN538744.1_FG014, KN538875.1_FG008, AMDW01070684.1_FG001, KN540255.1_FG008, AMDW01108086.1_FG001, KN539821.1_FG004, KN538684.1_FG003, KN538690.1_FG078, AMDW01029540.1_FG001, KN539589.1_FG005, KN540603.1_FG004, KN539420.1_FG005, KN538703.1_FG013, KN540469.1_FG001, KN539601.1_FG001, KN538889.1_FG008, KN538772.1_FG023, KN539267.1_FG013, KN538966.1_FG013, KN541569.1_FG002, KN538870.1_FG004, KN540169.1_FG001,
KN539106.1_FG007, AMDW01035062.1_FG001, KN543232.1_FG001, KN538699.1_FG012, AMDW01039043.1_FG001, KN542500.1_FG001, KN538681.1_FG107, KN538720.1_FG013, KN540510.1_FG001, KN538831.1_FG060, KN538782.1_FG023, KN544352.1_FG001, KN540155.1_FG002, KN540224.1_FG003, KN538920.1_FG025, KN541451.1_FG001, KN539286.1_FG011, KN542754.1_FG001, AMDW01038929.1_FG001, AMDW01029276.1_FG001, KN540766.1_FG006, KN540086.1_FG007, AMDW01040444.1_FG001, KN540826.1_FG004, AMDW01040671.1_FG001,
KN542280.1_FG002, KN539737.1_FG009, KN539096.1_FG006, KN539560.1_FG004, KN545549.1_FG001, AMDW01039689.1_FG001, KN539572.1_FG005, KN539158.1_FG003, KN542202.1_FG002, KN539563.1_FG001, KN539360.1_FG001, KN538711.1_FG092, KN539536.1_FG006, AMDW01020957.1_FG001, KN540904.1_FG005, AMDW01033631.1_FG001, KN539254.1_FG004, KN540288.1_FG006, AMDW01032204.1_FG001, KN540886.1_FG001, KN539037.1_FG008, KN541434.1_FG002, KN538912.1_FG014, KN541605.1_FG001, AMDW01085422.1_FG001,
KN538780.1_FG053, KN539355.1_FG008, KN539780.1_FG002, KN539193.1_FG010, KN538871.1_FG010, KN538808.1_FG005, KN539353.1_FG010, KN539240.1_FG011, KN539142.1_FG011, KN539630.1_FG007, KN539171.1_FG005, KN538790.1_FG010, KN540515.1_FG003, KN539283.1_FG009, AMDW01085331.1_FG001, KN539035.1_FG010, KN540590.1_FG004, KN538832.1_FG002, KN539594.1_FG006, KN539183.1_FG010, KN538852.1_FG001, KN539265.1_FG005, KN540758.1_FG005, KN538696.1_FG087, KN540544.1_FG006,
KN538736.1_FG045, KN540507.1_FG001, KN540551.1_FG004, KN541102.1_FG001, KN540994.1_FG003, KN538706.1_FG049, KN539477.1_FG012, KN538706.1_FG021, KN542722.1_FG001, KN538878.1_FG046, KN538788.1_FG031, KN547114.1_FG001, KN539159.1_FG013, KN539361.1_FG003, KN542345.1_FG002, KN539232.1_FG002, AMDW01019511.1_FG001, KN539195.1_FG019, KN542454.1_FG002, KN543736.1_FG002, AMDW01125193.1_FG001, AMDW01030373.1_FG001, KN539028.1_FG008, KN539540.1_FG001, KN540929.1_FG003,
KN540172.1_FG005, KN538981.1_FG005, KN538940.1_FG013, KN541087.1_FG001, KN541262.1_FG003, KN542162.1_FG002, KN538731.1_FG033, KN538915.1_FG008, KN542632.1_FG001, KN540013.1_FG001, KN538683.1_FG101, KN538981.1_FG010, AMDW01003899.1_FG001, KN538745.1_FG072, KN538715.1_FG011, KN539068.1_FG007, KN538696.1_FG047, KN544010.1_FG002, KN538681.1_FG261, KN538721.1_FG021, KN539667.1_FG007, KN541445.1_FG003, KN540028.1_FG004, KN540114.1_FG006, KN538703.1_FG096,
KN541337.1_FG006, AMDW01126356.1_FG001, KN539038.1_FG008, KN540340.1_FG005, AMDW01023061.1_FG001, KN539704.1_FG001, KN538709.1_FG112, KN538985.1_FG018, KN539674.1_FG011, KN539885.1_FG010, KN540742.1_FG004, KN539033.1_FG005, KN538895.1_FG003, KN543990.1_FG001, KN539916.1_FG004, KN539674.1_FG001, KN538890.1_FG002, KN538823.1_FG005, KN539806.1_FG006, KN546789.1_FG001, KN538700.1_FG004, KN539135.1_FG015, KN539457.1_FG004, KN538702.1_FG130, KN539005.1_FG011,
KN538681.1_FG217, KN538803.1_FG027, KN542624.1_FG001, KN541300.1_FG002, KN539136.1_FG011, KN538870.1_FG007, KN539430.1_FG003, KN538842.1_FG004, AMDW01033673.1_FG001, KN541122.1_FG005, KN538841.1_FG053, KN538973.1_FG004, KN540302.1_FG002, KN538758.1_FG047, KN540797.1_FG003, KN538998.1_FG003, KN539352.1_FG005, KN539224.1_FG003, KN539666.1_FG001, KN538954.1_FG002, KN539040.1_FG004, KN539628.1_FG002, KN538900.1_FG015, KN539040.1_FG001, KN539028.1_FG006,
KN539029.1_FG005, AMDW01033266.1_FG001, KN539039.1_FG005, KN545301.1_FG001, KN539869.1_FG004, KN540962.1_FG003, KN539131.1_FG008, KN539470.1_FG015, KN539088.1_FG011, KN543323.1_FG001, KN542037.1_FG003, KN539216.1_FG002, KN539100.1_FG007, KN540330.1_FG001, KN543668.1_FG001, KN539742.1_FG004, KN540505.1_FG002, KN538770.1_FG009, KN538681.1_FG224, KN538811.1_FG033, KN539510.1_FG007, KN539874.1_FG003, KN539687.1_FG003, KN538701.1_FG057, KN538688.1_FG101,
KN539264.1_FG008, KN538974.1_FG033, KN539031.1_FG009, KN541106.1_FG003, KN540150.1_FG004, KN538942.1_FG009, KN541757.1_FG002, AMDW01053806.1_FG001, KN539810.1_FG005, KN540333.1_FG002, KN540060.1_FG004, KN540097.1_FG003, KN539178.1_FG012, KN539385.1_FG007, KN540080.1_FG003, KN541923.1_FG002, KN539354.1_FG010, AMDW01012437.1_FG001, KN539306.1_FG002, KN543409.1_FG002, KN539343.1_FG001, KN538721.1_FG009, AMDW01138272.1_FG001, KN541185.1_FG005, KN540886.1_FG002,
AMDW01037639.1_FG001, KN539410.1_FG011, AMDW01032259.1_FG001, AMDW01022408.1_FG001, KN538699.1_FG083, KN539390.1_FG009, KN539065.1_FG002, KN539794.1_FG004, KN539543.1_FG004, AMDW01032582.1_FG001, AMDW01037159.1_FG001, KN539410.1_FG010, KN542039.1_FG002, KN539495.1_FG001, KN539085.1_FG005, KN538861.1_FG008, KN544004.1_FG001, KN539668.1_FG003, KN539082.1_FG018, AMDW01022594.1_FG001, KN539504.1_FG005, AMDW01040399.1_FG001, KN540292.1_FG002, KN539147.1_FG006, KN538823.1_FG028,
KN538697.1_FG016, KN538692.1_FG115, KN540925.1_FG002, KN541749.1_FG003, KN540372.1_FG001, KN539553.1_FG005, AMDW01039294.1_FG001, KN539873.1_FG003, KN538745.1_FG086, KN544681.1_FG001, KN540278.1_FG001, KN538681.1_FG130, KN538845.1_FG002, KN538691.1_FG008, KN539559.1_FG011, KN538696.1_FG122, KN538832.1_FG008, KN541309.1_FG002, KN538852.1_FG006, KN541491.1_FG004, KN538718.1_FG005, KN541599.1_FG003, KN538708.1_FG043, KN539517.1_FG004, KN539111.1_FG006,
KN538935.1_FG009, KN538763.1_FG015, KN539827.1_FG005, KN539392.1_FG008, KN541662.1_FG002, KN541503.1_FG004, KN540291.1_FG007, AMDW01031457.1_FG001, KN539890.1_FG002, AMDW01005107.1_FG001, KN539853.1_FG002, KN538814.1_FG053, KN542875.1_FG001, KN540690.1_FG003, AMDW01025559.1_FG001, KN538783.1_FG008, KN539125.1_FG011, KN538730.1_FG008, KN539818.1_FG005, KN538856.1_FG003, KN539187.1_FG006, KN538769.1_FG030, KN541750.1_FG002, KN538783.1_FG027, KN539545.1_FG011,
KN539575.1_FG012, KN539732.1_FG001, KN539223.1_FG004, KN541497.1_FG001, KN540028.1_FG009, KN543526.1_FG002, KN539901.1_FG011, KN538738.1_FG026, KN539538.1_FG001, KN538684.1_FG154, KN540156.1_FG003, KN538712.1_FG108, KN541206.1_FG003, KN541971.1_FG002, KN540295.1_FG002, KN538737.1_FG003, KN538786.1_FG020, AMDW01034360.1_FG001, AMDW01007927.1_FG001, KN538891.1_FG036, KN539073.1_FG002, KN539318.1_FG012, KN540414.1_FG004, KN539420.1_FG006, AMDW01033858.1_FG001,
KN539535.1_FG009, KN538710.1_FG090, KN538985.1_FG019, KN539424.1_FG006, KN538873.1_FG011, KN539919.1_FG005, KN540146.1_FG011, KN538897.1_FG014, KN540057.1_FG002, KN540864.1_FG001, KN538969.1_FG014, KN538841.1_FG020, KN539044.1_FG014, KN542858.1_FG001, AMDW01024310.1_FG001, AMDW01027250.1_FG001, KN539534.1_FG001, KN539570.1_FG005, KN538891.1_FG042, KN539287.1_FG013, KN538772.1_FG004, KN542217.1_FG001, KN538893.1_FG041, KN539749.1_FG003, KN538740.1_FG057,
KN539856.1_FG002, KN540526.1_FG003, KN538718.1_FG106, KN541411.1_FG004, KN539714.1_FG002, KN538757.1_FG010, KN538995.1_FG011, AMDW01037050.1_FG001, KN544158.1_FG001, KN541755.1_FG002, AMDW01028761.1_FG001, AMDW01030955.1_FG001, KN540189.1_FG004, KN541410.1_FG002, KN541736.1_FG003, AMDW01021721.1_FG001, KN538691.1_FG048, KN538758.1_FG001, KN539205.1_FG017, KN538956.1_FG010, KN538824.1_FG010, KN538866.1_FG033, KN538796.1_FG032, KN541612.1_FG003, KN539487.1_FG001,
KN539265.1_FG004, KN542618.1_FG002, KN540516.1_FG004, KN542619.1_FG001, KN542884.1_FG001, KN540335.1_FG005, KN539044.1_FG016, KN540057.1_FG006, KN540062.1_FG005, KN539979.1_FG003, KN539580.1_FG003, KN539448.1_FG002, KN539507.1_FG008, KN540010.1_FG001, KN540183.1_FG005, KN539623.1_FG001, KN547220.1_FG001, KN540286.1_FG008, KN538842.1_FG018, KN538824.1_FG007, KN540322.1_FG008, KN538881.1_FG007, KN540138.1_FG004, KN539879.1_FG004, KN540836.1_FG004,
KN538974.1_FG020, KN539426.1_FG005, KN540437.1_FG002, KN540725.1_FG002, KN538683.1_FG038, KN540824.1_FG002, KN538732.1_FG004, KN543645.1_FG001, KN538981.1_FG003, KN539260.1_FG002, KN540588.1_FG004, KN538713.1_FG050, KN540800.1_FG001, KN539157.1_FG002, KN540572.1_FG002, KN540182.1_FG002, KN540526.1_FG001, AMDW01020308.1_FG001, KN538839.1_FG005, KN540374.1_FG001, KN540516.1_FG009, KN539077.1_FG006, KN540713.1_FG004, KN542776.1_FG001, KN540144.1_FG007,
AMDW01032983.1_FG001, KN541023.1_FG002, KN538682.1_FG182, KN538699.1_FG084, KN538914.1_FG005, AMDW01020259.1_FG001, KN540285.1_FG004, KN539674.1_FG003, KN539614.1_FG006, AMDW01003778.1_FG001, KN538877.1_FG002, KN540744.1_FG003, KN542226.1_FG001, KN538681.1_FG002, KN538874.1_FG001, KN540832.1_FG004, KN538898.1_FG015, KN539479.1_FG011, KN540608.1_FG002, KN538813.1_FG061, KN538745.1_FG001, KN540471.1_FG003, KN538917.1_FG014, KN539051.1_FG011, KN540005.1_FG001,
KN540529.1_FG001, KN539115.1_FG003, KN538709.1_FG057, KN538703.1_FG016, KN539737.1_FG005, KN539375.1_FG001, KN538684.1_FG212, KN538715.1_FG021, AMDW01039159.1_FG001, KN539789.1_FG003, KN540500.1_FG002, KN539930.1_FG006, KN540491.1_FG003, KN539517.1_FG008, KN538879.1_FG009, KN539427.1_FG002, KN539799.1_FG008, KN538950.1_FG005, KN538946.1_FG011, KN540263.1_FG007, KN540115.1_FG002, KN540171.1_FG001, KN539829.1_FG014, KN538839.1_FG021, KN541710.1_FG001,
KN538744.1_FG037, KN538786.1_FG013, AMDW01036740.1_FG001, KN538964.1_FG010, KN541131.1_FG004, KN539360.1_FG013, KN538696.1_FG126, AMDW01016246.1_FG001, KN539961.1_FG002, KN538921.1_FG003, KN547589.1_FG001, KN538886.1_FG013, AMDW01039690.1_FG001, KN539280.1_FG009, KN538802.1_FG004, KN539393.1_FG010, KN538745.1_FG003, KN539113.1_FG001, KN538852.1_FG038, KN538726.1_FG043, KN538942.1_FG003, KN544906.1_FG001, KN540442.1_FG001, KN538715.1_FG015, AMDW01028487.1_FG001,
KN539451.1_FG001, KN539509.1_FG004, KN541550.1_FG001, AMDW01040061.1_FG001, KN540417.1_FG007, KN539824.1_FG003, AMDW01029460.1_FG001, KN540912.1_FG002, KN539077.1_FG015, KN540830.1_FG005, KN542402.1_FG002, KN539898.1_FG006, KN539026.1_FG002, KN539427.1_FG014, KN540101.1_FG001, KN538893.1_FG002, KN542120.1_FG001, KN538682.1_FG144, KN539235.1_FG003, KN538894.1_FG023, KN538687.1_FG069, KN539359.1_FG015, KN539103.1_FG012, AMDW01123576.1_FG001, KN541011.1_FG002,
KN539296.1_FG009, KN539020.1_FG013, KN538766.1_FG009, KN539620.1_FG005, KN538960.1_FG012, KN539662.1_FG006, KN540906.1_FG002, KN539612.1_FG003, KN539891.1_FG004, KN540040.1_FG002, KN538684.1_FG062, KN541465.1_FG002, KN541864.1_FG001, KN538857.1_FG004, KN539371.1_FG017, KN539225.1_FG011, KN538839.1_FG017, KN538752.1_FG004, KN539006.1_FG012, KN541367.1_FG001, KN539037.1_FG003, KN546133.1_FG001, KN538683.1_FG115, KN538996.1_FG005, AMDW01081687.1_FG001,
KN538922.1_FG019, KN539725.1_FG006, KN542010.1_FG003, KN540399.1_FG002, KN538821.1_FG024, KN538699.1_FG049, KN542356.1_FG001, KN539125.1_FG014, KN540854.1_FG001, KN539123.1_FG018, KN538771.1_FG014, KN539194.1_FG011, KN538757.1_FG051, KN539880.1_FG005, KN538993.1_FG004, KN538872.1_FG010, KN539013.1_FG009, KN538938.1_FG021, KN540000.1_FG002, KN540462.1_FG002, KN543510.1_FG001, AMDW01016755.1_FG001, KN540682.1_FG005, KN540255.1_FG003, KN539383.1_FG001,
KN538756.1_FG002, KN540184.1_FG009, KN540110.1_FG007, KN539152.1_FG015, KN539536.1_FG005, AMDW01038735.1_FG001, KN538959.1_FG001, KN538934.1_FG004, KN539151.1_FG013, KN538726.1_FG095, KN538926.1_FG010, KN539102.1_FG001, KN539298.1_FG005, KN540440.1_FG003, KN540037.1_FG001, KN538712.1_FG002, KN541622.1_FG003, KN538872.1_FG009, KN540609.1_FG002, KN542648.1_FG001, KN539161.1_FG010, KN539071.1_FG005, AMDW01028672.1_FG001, KN540718.1_FG001, KN538712.1_FG008,
KN538810.1_FG028, KN542617.1_FG001, KN538956.1_FG008, KN538698.1_FG077, AMDW01138134.1_FG001, KN539618.1_FG006, KN540655.1_FG002, KN539006.1_FG004, KN538999.1_FG003, KN539414.1_FG009, KN538787.1_FG039, KN541453.1_FG002, KN539298.1_FG003, KN538881.1_FG013, AMDW01038829.1_FG001, KN540520.1_FG003, KN539086.1_FG008, KN538692.1_FG059, KN539685.1_FG007, KN539110.1_FG006, KN538897.1_FG025, KN540285.1_FG006, KN539030.1_FG015, KN541224.1_FG002, KN542216.1_FG001,
KN538913.1_FG012, AMDW01040231.1_FG001, KN538896.1_FG019, AMDW01067785.1_FG001, KN541692.1_FG001, KN540204.1_FG004, KN540109.1_FG001, KN539058.1_FG003, KN540628.1_FG003, KN540057.1_FG001, KN538819.1_FG005, KN541530.1_FG001, AMDW01039320.1_FG001, KN540303.1_FG004, KN539351.1_FG003, KN539003.1_FG001, KN538808.1_FG004, KN540422.1_FG007, KN539881.1_FG009, KN539125.1_FG006, KN540049.1_FG003, AMDW01029915.1_FG001, KN539074.1_FG001, KN540286.1_FG007, KN538735.1_FG005,
KN541065.1_FG001, KN538696.1_FG084, KN540920.1_FG002, KN539675.1_FG002, KN540287.1_FG002, KN539458.1_FG001, KN538927.1_FG001, KN538695.1_FG063, KN540075.1_FG003, KN538721.1_FG007, KN538876.1_FG010, KN538831.1_FG018, KN543659.1_FG001, KN540541.1_FG009, KN541054.1_FG001, KN538950.1_FG021, KN540672.1_FG001, KN540473.1_FG004, AMDW01035912.1_FG001, KN540223.1_FG004, KN538789.1_FG033, KN540968.1_FG003, KN539460.1_FG006, KN539330.1_FG008, KN538785.1_FG043,
KN538681.1_FG063, KN538742.1_FG010, KN543952.1_FG001, KN546638.1_FG001, KN539936.1_FG003, KN538814.1_FG017, KN538908.1_FG009, KN538726.1_FG036, KN540713.1_FG002, KN538708.1_FG089, KN538689.1_FG123, KN541857.1_FG001, KN538698.1_FG082, KN538717.1_FG016, KN539894.1_FG002, KN538734.1_FG040, KN538815.1_FG005, KN538819.1_FG049, AMDW01047072.1_FG001, KN538687.1_FG066, KN539404.1_FG003, KN538877.1_FG008, KN541312.1_FG004, KN540620.1_FG004, KN544969.1_FG001,
KN539683.1_FG004, KN539449.1_FG001, KN539865.1_FG001, KN539542.1_FG004, KN539539.1_FG001, KN541800.1_FG002, KN538868.1_FG046, KN539160.1_FG001, KN539439.1_FG007, KN538841.1_FG003, KN539372.1_FG006, KN538957.1_FG017, KN540850.1_FG003, KN538833.1_FG064, KN539057.1_FG012, KN540007.1_FG004, KN540349.1_FG002, KN539228.1_FG010, AMDW01026589.1_FG001, KN539166.1_FG005, KN538705.1_FG009, KN539974.1_FG004, KN539209.1_FG006, KN539172.1_FG001, KN539261.1_FG012,
KN541778.1_FG002, KN539267.1_FG008, KN539536.1_FG008, KN538924.1_FG021, KN538887.1_FG017, KN539126.1_FG006, KN538886.1_FG014, KN539392.1_FG012, KN538681.1_FG012, KN539479.1_FG006, KN539693.1_FG002, KN540169.1_FG006, KN539970.1_FG005, KN539781.1_FG002, KN538715.1_FG013, KN539605.1_FG005, KN540303.1_FG003, KN540640.1_FG001, KN539061.1_FG002, KN543468.1_FG001, KN538742.1_FG011, KN542066.1_FG001, KN538826.1_FG021, KN540064.1_FG003, KN539931.1_FG001,
KN538917.1_FG002, KN539138.1_FG010, KN539099.1_FG006, KN543221.1_FG002, AMDW01033434.1_FG001, AMDW01011911.1_FG001, AMDW01003054.1_FG001, KN538733.1_FG022, KN539991.1_FG013, KN541910.1_FG004, KN538814.1_FG004, KN538708.1_FG006, KN539770.1_FG004, KN540159.1_FG009, KN538683.1_FG075, KN538723.1_FG094, KN539557.1_FG006, KN539108.1_FG014, KN542494.1_FG001, KN539368.1_FG003, KN539532.1_FG011, KN540385.1_FG006, KN539009.1_FG002, AMDW01039817.1_FG001, KN543648.1_FG001,
KN538778.1_FG031, KN539641.1_FG002, KN539211.1_FG006, KN539096.1_FG004, KN539271.1_FG007, KN538710.1_FG056, KN540579.1_FG008, KN538709.1_FG056, KN539221.1_FG003, AMDW01038211.1_FG001, KN539677.1_FG001, KN540420.1_FG005, KN540641.1_FG002, KN539170.1_FG006, KN543376.1_FG001, KN539364.1_FG012, KN541556.1_FG001, KN539220.1_FG007, KN540213.1_FG004, KN539555.1_FG003, KN540128.1_FG003, KN538687.1_FG014, KN540251.1_FG002, KN539606.1_FG005, KN538898.1_FG019,
AMDW01024142.1_FG001, KN538858.1_FG028, KN542439.1_FG002, KN542564.1_FG002, KN540141.1_FG009, KN544646.1_FG001, KN540563.1_FG007, KN540265.1_FG006
